Cell cycle organisation > DNA replication > elongation > single-stranded-DNA binding RPA complex
Oryza sativa ssp. indica, MapMan bin assignment (PLAZA 5.0)

Identifier: 13.2.3.5
Parent bin: Cell cycle organisation > DNA replication > elongation
Child terms with annotated genes: Cell cycle organisation > DNA replication > elongation > single-stranded-DNA binding RPA complex > component RPA1 (3); Cell cycle organisation > DNA replication > elongation > single-stranded-DNA binding RPA complex > component RPA2 (2); Cell cycle organisation > DNA replication > elongation > single-stranded-DNA binding RPA complex > component RPA3 (1)

Cell cycle organisation > DNA replication > elongation > single-stranded-DNA binding RPA complex > component RPA1 (3):
OsR498G0305451300.01, OsR498G0509588100.01, OsR498G0204866800.01

Cell cycle organisation > DNA replication > elongation > single-stranded-DNA binding RPA complex > component RPA2 (2):
- OsR498G0204380600.01
- OsR498G0205046800.01

Cell cycle organisation > DNA replication > elongation > single-stranded-DNA binding RPA complex > component RPA3 (1):
- OsR498G0100564400.01
